Organism: Trochodendron aralioides
Source: MapMan bin assignment (PLAZA 5.0)

Genes assigned to this bin (5):
TAR636G2368, TAR383G0892, TAR374G0146, TAR626G0784, TAR629G3215

MapMan bin: Chromatin organisation > post-translational histone modification > histone lysine methylation > class-I histone methyltransferase activities > PRC2 histone methylation complex > associated protein factors > histone H3 methylation reader (PWO)
Identifier: 12.3.3.2.1.2.6
Parent bin: Chromatin organisation > post-translational histone modification > histone lysine methylation > class-I histone methyltransferase activities > PRC2 histone methylation complex > associated protein factors
